Aminoacyl-tRNA biosynthesis - Pseudooceanicola antarcticus S2H3
KEGG pathway panf00970
Organism: Pseudooceanicola antarcticus S2H3
Genes are placed on KEGG's reference pathway by orthology. The organism may not use every step.
Only part of this genome's gene assignments is listed here.
Class: Genetic Information Processing > Translation

[Reactions]
L-Asparaginyl-tRNA(Asn) => L-Aspartyl-tRNA(Asn). L-Asparaginyl-tRNA(Asn) + L-Glutamate + Orthophosphate + ADP <=> L-Aspartyl-tRNA(Asn) + L-Glutamine + ATP + H2O (R04212, EC 6.3.5.6). Catalysed by aspartyl-tRNA(Asn)/glutamyl-tRNA(Gln) amidotransferase subunit B: gatB (PspS2H3_22060).
Glutaminyl-tRNA => L-Glutamyl-tRNA(Gln). Glutaminyl-tRNA + L-Glutamate + Orthophosphate + ADP <=> L-Glutamyl-tRNA(Gln) + L-Glutamine + ATP + H2O (R03905, EC 6.3.5.7). Catalysed by aspartyl-tRNA(Asn)/glutamyl-tRNA(Gln) amidotransferase subunit B: gatB.
L-Glutamate => L-Glutamyl-tRNA(Glu). tRNA(Glu) + L-Glutamate + ATP <=> L-Glutamyl-tRNA(Glu) + Diphosphate + AMP (R05578, EC 6.1.1.17). Catalysed by glutamyl-tRNA synthetase: gltX_1 (PspS2H3_12460), gltX_2 (PspS2H3_29280).
